Protein biosynthesis > ribosome biogenesis
Phyllostachys edulis, MapMan bin assignment (PLAZA 5.0)

Identifier: 17.1
Parent bin: Protein biosynthesis
Child terms with annotated genes: Protein biosynthesis > ribosome biogenesis > rRNA biosynthesis (80); Protein biosynthesis > ribosome biogenesis > large ribosomal subunit (LSU) (309); Protein biosynthesis > ribosome biogenesis > small ribosomal subunit (SSU) (235); Protein biosynthesis > ribosome biogenesis > ribosome assembly (2)

Protein biosynthesis > ribosome biogenesis > rRNA biosynthesis (80):
- PH02Gene02929
- PH02Gene02930
- PH02Gene03739
- PH02Gene03987
- PH02Gene04489
- PH02Gene04999
- PH02Gene05009
- PH02Gene05605
- PH02Gene05662
- PH02Gene05713
- PH02Gene05821
- PH02Gene06018
- PH02Gene06265
- PH02Gene07117
- PH02Gene07724
- PH02Gene09594
- PH02Gene09803
- PH02Gene10429
- PH02Gene10430
- PH02Gene10439
- PH02Gene10874
- PH02Gene10917
- PH02Gene11298
- PH02Gene12249
- PH02Gene13354
- PH02Gene13362
- PH02Gene13363
- PH02Gene14309
- PH02Gene14936
- PH02Gene15964
- PH02Gene16279
- PH02Gene16366
- PH02Gene17024
- PH02Gene17221
- PH02Gene17624
- PH02Gene18683
- PH02Gene19043
- PH02Gene19140
- PH02Gene19252
- PH02Gene19941
- PH02Gene21648
- PH02Gene21798
- PH02Gene21984
- PH02Gene22060
- PH02Gene22637
- PH02Gene23132
- PH02Gene23862
- PH02Gene24377
- PH02Gene24503
- PH02Gene24512
- PH02Gene24887
- PH02Gene26289
- PH02Gene26331
- PH02Gene27200
- PH02Gene28545
- PH02Gene28972
- PH02Gene30256
- PH02Gene31125
- PH02Gene33114
- PH02Gene33770
- PH02Gene34020
- PH02Gene34022
- PH02Gene34645
- PH02Gene35670
- PH02Gene36430
- PH02Gene37823
- PH02Gene37922
- PH02Gene38421
- PH02Gene39125
- PH02Gene39593
- PH02Gene40235
- PH02Gene42603
- PH02Gene43035
- PH02Gene44817
- PH02Gene47519
- PH02Gene48746
- PH02Gene49059
- PH02Gene49232
- PH02Gene49365
- PH02Gene51423

Protein biosynthesis > ribosome biogenesis > large ribosomal subunit (LSU) (309):
PH02Gene00009, PH02Gene00270, PH02Gene00880, PH02Gene01112, PH02Gene01241, PH02Gene01356, PH02Gene01404, PH02Gene01412, PH02Gene01720, PH02Gene02217, PH02Gene02228, PH02Gene02270, PH02Gene02396, PH02Gene02418, PH02Gene02556, PH02Gene02670, PH02Gene02718, PH02Gene03094, PH02Gene03306, PH02Gene03780, PH02Gene03826, PH02Gene04028, PH02Gene04249, PH02Gene04444, PH02Gene04570,
PH02Gene04675, PH02Gene04731, PH02Gene04983, PH02Gene05369, PH02Gene05370, PH02Gene05379, PH02Gene05556, PH02Gene05575, PH02Gene05671, PH02Gene05794, PH02Gene05871, PH02Gene05874, PH02Gene06177, PH02Gene06519, PH02Gene06613, PH02Gene06652, PH02Gene06733, PH02Gene06773, PH02Gene06812, PH02Gene06813, PH02Gene06911, PH02Gene07104, PH02Gene07109, PH02Gene07130, PH02Gene07269,
PH02Gene07345, PH02Gene07513, PH02Gene07576, PH02Gene08154, PH02Gene08240, PH02Gene08464, PH02Gene08617, PH02Gene08679, PH02Gene08765, PH02Gene08971, PH02Gene09154, PH02Gene09534, PH02Gene09588, PH02Gene09607, PH02Gene09828, PH02Gene10127, PH02Gene10129, PH02Gene10167, PH02Gene10427, PH02Gene10576, PH02Gene10980, PH02Gene10983, PH02Gene11051, PH02Gene11786, PH02Gene11860,
PH02Gene12207, PH02Gene12209, PH02Gene12298, PH02Gene12342, PH02Gene12658, PH02Gene12661, PH02Gene12779, PH02Gene12794, PH02Gene12871, PH02Gene12997, PH02Gene13092, PH02Gene13112, PH02Gene13364, PH02Gene14322, PH02Gene14441, PH02Gene14495, PH02Gene14743, PH02Gene14776, PH02Gene14843, PH02Gene15068, PH02Gene15759, PH02Gene15971, PH02Gene15975, PH02Gene16008, PH02Gene16038,
PH02Gene16433, PH02Gene16507, PH02Gene16809, PH02Gene16879, PH02Gene16885, PH02Gene17354, PH02Gene17390, PH02Gene17408, PH02Gene17474, PH02Gene17490, PH02Gene17676, PH02Gene17721, PH02Gene17961, PH02Gene18041, PH02Gene18151, PH02Gene18255, PH02Gene18279, PH02Gene18398, PH02Gene18405, PH02Gene18536, PH02Gene18643, PH02Gene18645, PH02Gene18926, PH02Gene19160, PH02Gene19185,
PH02Gene19211, PH02Gene19512, PH02Gene19572, PH02Gene19613, PH02Gene19726, PH02Gene20290, PH02Gene20298, PH02Gene20357, PH02Gene20690, PH02Gene21096, PH02Gene21114, PH02Gene21120, PH02Gene21153, PH02Gene21500, PH02Gene21694, PH02Gene21747, PH02Gene21749, PH02Gene21754, PH02Gene22797, PH02Gene22851, PH02Gene23222, PH02Gene23345, PH02Gene23347, PH02Gene23401, PH02Gene23428,
PH02Gene23462, PH02Gene23664, PH02Gene23718, PH02Gene24003, PH02Gene24010, PH02Gene24094, PH02Gene24423, PH02Gene24450, PH02Gene24707, PH02Gene25026, PH02Gene25305, PH02Gene25602, PH02Gene25619, PH02Gene25621, PH02Gene25793, PH02Gene25807, PH02Gene25865, PH02Gene26135, PH02Gene26412, PH02Gene26488, PH02Gene26495, PH02Gene26860, PH02Gene26994, PH02Gene27226, PH02Gene27337,
PH02Gene27507, PH02Gene27658, PH02Gene28597, PH02Gene28601, PH02Gene28939, PH02Gene28943, PH02Gene29033, PH02Gene29107, PH02Gene29287, PH02Gene29293, PH02Gene29305, PH02Gene29416, PH02Gene29659, PH02Gene29817, PH02Gene29933, PH02Gene30028, PH02Gene30031, PH02Gene30082, PH02Gene30804, PH02Gene30846, PH02Gene31113, PH02Gene31311, PH02Gene31332, PH02Gene31366, PH02Gene31813,
PH02Gene31853, PH02Gene31866, PH02Gene31957, PH02Gene32205, PH02Gene32392, PH02Gene32441, PH02Gene32491, PH02Gene32609, PH02Gene32641, PH02Gene33210, PH02Gene33216, PH02Gene33451, PH02Gene33722, PH02Gene33819, PH02Gene33831, PH02Gene33881, PH02Gene34489, PH02Gene34590, PH02Gene34805, PH02Gene35146, PH02Gene35255, PH02Gene35754, PH02Gene35771, PH02Gene35970, PH02Gene36030,
PH02Gene36209, PH02Gene36216, PH02Gene36242, PH02Gene36386, PH02Gene36419, PH02Gene36440, PH02Gene36445, PH02Gene36531, PH02Gene36533, PH02Gene36661, PH02Gene36701, PH02Gene36811, PH02Gene37131, PH02Gene37215, PH02Gene37631, PH02Gene37633, PH02Gene37937, PH02Gene38064, PH02Gene38108, PH02Gene38136, PH02Gene38896, PH02Gene39701, PH02Gene39777, PH02Gene39899, PH02Gene40033,
PH02Gene40497, PH02Gene40942, PH02Gene40972, PH02Gene41037, PH02Gene41044, PH02Gene41046, PH02Gene41115, PH02Gene41142, PH02Gene41186, PH02Gene41325, PH02Gene41326, PH02Gene41638, PH02Gene41642, PH02Gene42069, PH02Gene42208, PH02Gene42270, PH02Gene42454, PH02Gene42986, PH02Gene43109, PH02Gene43110, PH02Gene43133, PH02Gene43366, PH02Gene43612, PH02Gene43616, PH02Gene43806,
PH02Gene43828, PH02Gene44134, PH02Gene44524, PH02Gene44539, PH02Gene44786, PH02Gene44996, PH02Gene45024, PH02Gene45030, PH02Gene45567, PH02Gene45680, PH02Gene46060, PH02Gene46088, PH02Gene46333, PH02Gene46500, PH02Gene46632, PH02Gene46827, PH02Gene47196, PH02Gene47324, PH02Gene47344, PH02Gene47672, PH02Gene47796, PH02Gene47848, PH02Gene47980, PH02Gene49238, PH02Gene49328,
PH02Gene49363, PH02Gene49736, PH02Gene49753, PH02Gene49955, PH02Gene50217, PH02Gene50796, PH02Gene50858, PH02Gene51136, PH02Gene51266

Protein biosynthesis > ribosome biogenesis > small ribosomal subunit (SSU) (235):
PH02Gene00035, PH02Gene00295, PH02Gene00410, PH02Gene00639, PH02Gene01432, PH02Gene01767, PH02Gene01985, PH02Gene02443, PH02Gene02467, PH02Gene03118, PH02Gene03141, PH02Gene03172, PH02Gene03681, PH02Gene03911, PH02Gene04334, PH02Gene04424, PH02Gene04514, PH02Gene04542, PH02Gene04943, PH02Gene04966, PH02Gene05491, PH02Gene06195, PH02Gene06640, PH02Gene06720, PH02Gene06748,
PH02Gene06847, PH02Gene07607, PH02Gene07731, PH02Gene08006, PH02Gene08062, PH02Gene08131, PH02Gene08421, PH02Gene08474, PH02Gene08515, PH02Gene08742, PH02Gene08954, PH02Gene09207, PH02Gene09210, PH02Gene09627, PH02Gene09655, PH02Gene09820, PH02Gene09821, PH02Gene10319, PH02Gene10568, PH02Gene10599, PH02Gene10729, PH02Gene11000, PH02Gene11578, PH02Gene11624, PH02Gene11838,
PH02Gene11873, PH02Gene11920, PH02Gene12168, PH02Gene12305, PH02Gene12544, PH02Gene12942, PH02Gene13014, PH02Gene13719, PH02Gene13878, PH02Gene14360, PH02Gene14492, PH02Gene14778, PH02Gene15146, PH02Gene15147, PH02Gene15216, PH02Gene15329, PH02Gene16128, PH02Gene16129, PH02Gene16463, PH02Gene16513, PH02Gene16530, PH02Gene16557, PH02Gene16573, PH02Gene16605, PH02Gene16659,
PH02Gene16850, PH02Gene17356, PH02Gene17551, PH02Gene17877, PH02Gene18161, PH02Gene18163, PH02Gene18208, PH02Gene18427, PH02Gene18666, PH02Gene18842, PH02Gene19438, PH02Gene19525, PH02Gene19585, PH02Gene20028, PH02Gene20310, PH02Gene20367, PH02Gene20476, PH02Gene21755, PH02Gene21874, PH02Gene22332, PH02Gene22415, PH02Gene22441, PH02Gene22449, PH02Gene22719, PH02Gene22775,
PH02Gene23060, PH02Gene23342, PH02Gene23705, PH02Gene23825, PH02Gene23923, PH02Gene23942, PH02Gene24282, PH02Gene24285, PH02Gene24461, PH02Gene24700, PH02Gene25063, PH02Gene25064, PH02Gene25078, PH02Gene25207, PH02Gene25372, PH02Gene25601, PH02Gene25613, PH02Gene25951, PH02Gene26364, PH02Gene27134, PH02Gene27232, PH02Gene27243, PH02Gene27299, PH02Gene27758, PH02Gene27923,
PH02Gene27990, PH02Gene28108, PH02Gene28596, PH02Gene28731, PH02Gene28973, PH02Gene29041, PH02Gene29415, PH02Gene29584, PH02Gene29941, PH02Gene30099, PH02Gene30699, PH02Gene31206, PH02Gene31307, PH02Gene31455, PH02Gene31933, PH02Gene32522, PH02Gene32592, PH02Gene32626, PH02Gene32733, PH02Gene32789, PH02Gene33350, PH02Gene33412, PH02Gene33427, PH02Gene33555, PH02Gene33893,
PH02Gene33990, PH02Gene34497, PH02Gene34672, PH02Gene34772, PH02Gene35025, PH02Gene35261, PH02Gene35972, PH02Gene36004, PH02Gene36117, PH02Gene36180, PH02Gene36207, PH02Gene36463, PH02Gene36827, PH02Gene37328, PH02Gene37369, PH02Gene37442, PH02Gene37637, PH02Gene37914, PH02Gene38163, PH02Gene38373, PH02Gene38423, PH02Gene38808, PH02Gene39000, PH02Gene39034, PH02Gene39097,
PH02Gene39303, PH02Gene39458, PH02Gene39577, PH02Gene39622, PH02Gene39914, PH02Gene40187, PH02Gene40236, PH02Gene40308, PH02Gene40666, PH02Gene40732, PH02Gene40834, PH02Gene40839, PH02Gene40886, PH02Gene40898, PH02Gene41070, PH02Gene41383, PH02Gene41561, PH02Gene41644, PH02Gene41899, PH02Gene42141, PH02Gene42551, PH02Gene42751, PH02Gene42823, PH02Gene42925, PH02Gene43223,
PH02Gene43887, PH02Gene43987, PH02Gene44169, PH02Gene44246, PH02Gene44359, PH02Gene44427, PH02Gene44760, PH02Gene45357, PH02Gene45376, PH02Gene45389, PH02Gene45934, PH02Gene46066, PH02Gene46302, PH02Gene46705, PH02Gene46785, PH02Gene46841, PH02Gene47126, PH02Gene47354, PH02Gene47420, PH02Gene47577, PH02Gene47752, PH02Gene47775, PH02Gene48246, PH02Gene48295, PH02Gene48486,
PH02Gene48689, PH02Gene48989, PH02Gene49701, PH02Gene50120, PH02Gene50443, PH02Gene50537, PH02Gene50541, PH02Gene50557, PH02Gene51014, PH02Gene51358

Protein biosynthesis > ribosome biogenesis > ribosome assembly (2):
- PH02Gene32489
- PH02Gene35752
